Tricarboxylic acid cycle in Corynebacterium deserti GIMN1.010

Class: Carbohydrate metabolism. Proteins placed by automatic annotation (unreviewed entries).

Sub-pathway: (S)-malate from fumarate
Step 1 of 1: fumarate hydratase (EC 4.2.1.2). Genes: fumC (CDES_04915, A0A0M4CWD3)
  (S)-malate = fumarate + H2O [RHEA:12460]

Sub-pathway: oxaloacetate from (S)-malate (quinone route)
Step 1 of 1: malate dehydrogenase (quinone) (EC 1.1.5.4). Genes: mqo (CDES_08975, A0A0M4CXW8)
  (S)-malate + a quinone = a quinol + oxaloacetate [RHEA:46012]

Sub-pathway: isocitrate from oxaloacetate
Step 1 of 2: citrate synthase (unknown stereospecificity) (EC 2.3.3.16); citrate (Si)-synthase (EC 2.3.3.1). Genes: prpC1 (CDES_03535, A0A0M4CKK8), gltA (CDES_04175, A0A0M5ILD3)
  oxaloacetate + acetyl-CoA + H2O = citrate + CoA + H(+) [RHEA:16845]
Step 2 of 2: aconitate hydratase (EC 4.2.1.3); 2-methylisocitrate dehydratase (EC 4.2.1.99). Genes: acn (CDES_07405, A0A0M4CQ26)
  citrate = D-threo-isocitrate [RHEA:10336]
  (2S,3R)-3-hydroxybutane-1,2,3-tricarboxylate = 2-methyl-cis-aconitate + H2O [RHEA:17941]

Sub-pathway: succinyl-CoA from 2-oxoglutarate (dehydrogenase route)
Step 1 of 1: dihydrolipoyllysine-residue succinyltransferase (EC 2.3.1.61); oxoglutarate dehydrogenase (succinyl-transferring) (EC 1.2.4.2). Genes: odhA (CDES_05460, A0A0M3Q9E4)
  N(6)-[(R)-dihydrolipoyl]-L-lysyl-[protein] + succinyl-CoA = N(6)-[(R)-S(8)-succinyldihydrolipoyl]-L-lysyl-[protein] + CoA [RHEA:15213]
  N(6)-[(R)-lipoyl]-L-lysyl-[protein] + 2-oxoglutarate + H(+) = N(6)-[(R)-S(8)-succinyldihydrolipoyl]-L-lysyl-[protein] + CO2 [RHEA:12188]

Sub-pathway: succinate from succinyl-CoA (ligase route)
Step 1 of 1: succinate--CoA ligase (ADP-forming) (EC 6.2.1.5); succinate--CoA ligase (GDP-forming) (EC 6.2.1.4). Genes: sucD (CDES_11615, A0A0M4CRC8), sucC (CDES_11620, A0A0M5IUN2)
  succinate + ATP + CoA = succinyl-CoA + ADP + phosphate [RHEA:17661]
  GTP + succinate + CoA = succinyl-CoA + GDP + phosphate [RHEA:22120]
